AGORA2 Trabulsiella guamensis ATCC 49490: Reactions with no subsystem
Organism: Trabulsiella guamensis ATCC 49490
32 reactions and 14 genes.

reaction | equation | compartment | EC | gene rule | PMID
ATPS4pp: ATP synthase (four protons for one ATP), periplasmatic | ADP [cytosol] + 4 H+ [periplasm] + phosphate [cytosol] → ATP [cytosol] + H2O [cytosol] + 3 H+ [cytosol] | several | - | - | -
CYTBDpp: cytochrome oxidase bd (ubiquinol-8: 2 protons), periplasmatic | 2 H+ [cytosol] + 0.5 O2 [cytosol] + Ubiquinol-8 [cytosol] → H2O [cytosol] + 2 H+ [periplasm] + Ubiquinone-8 [cytosol] | several | - | - | -
FDH2pp: formate dehydrogenase (quinone-8: 2 protons), periplasmatic | Formate [cytosol] + 3 H+ [cytosol] + Ubiquinone-8 [cytosol] → CO2 [cytosol] + 2 H+ [periplasm] + Ubiquinol-8 [cytosol] | several | - | - | -
FDMO: FMNH2-dependent monooxygenase | Reduced FMN + Isethionic acid + O2 → FMN + glycolaldehyde + H2O + H+ + Sulfite | cytosol | 1.14.14.5 | g.244739.CDS.1632 | -
FDMO2: FMNH2-dependent monooxygenase (methanesulfonate) | Reduced FMN + methanesulfonate + O2 → formaldehyde + FMN + H2O + H+ + Sulfite | cytosol | 1.14.14.34, 1.14.14.5, 1.14.14. | g.244739.CDS.1632 | -
FDMO3: FMNH2-dependent monooxygenase (ethanesulfonate) | ethanesulfonate + Reduced FMN + O2 → Acetaldehyde + FMN + H2O + H+ + Sulfite | cytosol | - | g.244739.CDS.1632 | -
FDMO4: FMNH2-dependent monooxygenase (butanesulfonate) | butanesulfonate + Reduced FMN + O2 → Butanal + FMN + H2O + H+ + Sulfite | cytosol | 1.14.14.5 | g.244739.CDS.1632 | -
FDMO5: FMN-dependent monooxygenase (hexanesulfonate) | Reduced FMN + hexanesulfonate + O2 → FMN + H2O + H+ + hexanal + Sulfite | cytosol | - | g.244739.CDS.1632 | -
FDMO6: FMNH2-dependent monooxygenase (sulfoacetate) | Reduced FMN + O2 + sulfoacetate → FMN + glyoxylate + H2O + H+ + Sulfite | cytosol | - | g.244739.CDS.1632 | -
FE2DH: Fe2 NAD oxidoreductase | 2 Fe2+ + H+ + NAD+ ⇌ 2 Fe3+ + NADH | cytosol | - | g.244739.CDS.3636 | -
biomass376 | 0.0030965 10-Formyltetrahydrofolate + 0.0030965 2-Demethylmenaquinone 8 + 0.0030965 5-Methyltetrahydrofolate + 0.0030965 acyl carrier protein + 0.025011 Peptidoglycan polymer (n subunits) + 0.0030965 Adenosylcobalamin + 0.42793 L-alanine + 0.0030965 S-Adenosyl-L-methionine + 0.2467 L-arginine + 0.20083 L-asparagine + 0.20083 L-aspartate + 40.1102 ATP + 0.0030965 calcium(2+) + 0.0030965 Chloride + 0.010648 cardiolipin (tetraoctadecanoyl, n-C18:0) + 0.010648 cardiolipin (14-methyl-hexadecanoyl, anteiso-C17) + 0.010648 cardiolipin (15-methyl-hexadecanoyl, iso-C17) + 0.0030965 CoA + 0.0030965 Co2+ + 0.025011 core oligosaccharide lipid A + 0.084104 CTP + 0.0030965 Cu2+ + 0.076146 L-cysteine + 0.01487 dATP + 0.01717 dCTP + 0.01717 dGTP + DNA replication + 0.02504 dTDP-L-rhamnose + 0.01487 dTTP + 0.0030965 FAD + 0.0030965 Fe2+ + 0.0030965 Fe3+ + 0.21909 L-glutamine + 0.21909 L-glutamate + 0.50987 Glycine + 0.0030965 Reduced glutathione + 0.13541 GTP + 35.5403 H2O + 0.079264 L-histidine + 0.2418 L-isoleucine + 0.0030965 potassium + 0.02504 KDO(2)-lipid IV(A) with laurate + 0.37539 L-leucine + 0.28544 L-lysine + 0.1278 L-methionine + 0.0030965 magnesium + 0.0030965 Mn2+ + 0.0030965 Menaquinone 8 + 0.0030965 NAD+ + 0.0030965 NADP+ + 0.010648 phosphatidylethanolamine (dioctadecanoyl, n-C18:0) + 0.010648 Phosphatidylethanolamine (14-methyl-hexadecanoyl, anteiso-C17) + 0.010648 Phosphatidylethanolamine (15-methyl-hexadecanoyl, iso-C17) + 0.010648 Phosphatidylglycerol (dioctadecanoyl, n-C18:0) + 0.010648 Phosphatidylglycerol (14-methyl-hexadecanoyl, anteiso-C17) + 0.010648 Phosphatidylglycerol (15-methyl-hexadecanoyl, iso-C17) + 0.15452 L-phenylalanine + 0.0030965 Protoheme + 0.18435 L-proline + Protein biosynthesis + 0.0030965 Putrescine + 0.0030965 Pyridoxal 5-phosphate + 0.0030965 Ubiquinone-8 + 0.0030965 Riboflavin + RNA transcription + 0.17946 L-serine + 0.0030965 Siroheme + 0.0030965 sulfate + 0.0030965 Spermidine + 0.0030965 5,6,7,8-Tetrahydrofolate + 0.0030965 Thiamine diphosphate + 0.21107 L-threonine + 0.047202 L-tryptophan + 0.12068 L-tyrosine + 0.025011 Undecaprenyl diphosphate + 0.090832 UTP + 0.35223 L-valine + 0.0030965 Zinc → 0.025011 Peptidoglycan polymer (n-1 subunits) + 40 ADP + 0.0030965 apoprotein + Produced biomass + 0.0030965 Cobinamide + 0.0030965 5,6-Dimethylbenzimidazole + 40 H+ + 39.9969 phosphate + 0.4846 Diphosphate | cytosol | - | - | -
FLVRx: flavin reductase (NAD) | H+ + NADH + Riboflavin → NAD+ + Reduced riboflavin | cytosol | 1.5.1.36, 1.5.1.41 | g.244739.CDS.4401 | -
FRDO: frdo | Reduced ferredoxin + NADP+ → Oxidized ferredoxin + H+ + NADPH | cytosol | 1.18.1.2 | g.244739.CDS.3389 | -
HYD1pp: hydrogenase (ubiquinone-8: 2 protons), periplasmatic | Hydrogen [cytosol] + 2 H+ [cytosol] + Ubiquinone-8 [cytosol] → 2 H+ [periplasm] + Ubiquinol-8 [cytosol] | several | - | - | -
NADH5: NADH dehydrogenase (ubiquinone-8 ) | H+ + NADH + Ubiquinone-8 → NAD+ + Ubiquinol-8 | cytosol | 1.6.5.3 | g.244739.CDS.302 | -
NADH6pp: NADH dehydrogenase (ubiquinone-8 & 3.5 protons), periplasmatic | 4.5 H+ [cytosol] + NADH [cytosol] + Ubiquinone-8 [cytosol] → 3.5 H+ [periplasm] + NAD+ [cytosol] + Ubiquinol-8 [cytosol] | several | - | - | -
NO3R1pp: Nitrate reductase (Ubiquinol-8), periplasmatic | 2 H+ [cytosol] + Nitrate [cytosol] + Ubiquinol-8 [cytosol] → H2O [cytosol] + 2 H+ [periplasm] + Nitrite [cytosol] + Ubiquinone-8 [cytosol] | several | - | - | -
NTRIR2x: nitrite Reductase (NADH) | 5 H+ + 3 NADH + Nitrite → 2 H2O + 3 NAD+ + Ammonium | cytosol | 1.7.1.15 | g.244739.CDS.3730 and g.244739.CDS.3417 and unknown gene | -
NTRIR2y: Nitrite reductase (NADP) | 5 H+ + 3 NADPH + Nitrite → 2 H2O + 3 NADP+ + Ammonium | cytosol | 1.7.1.4 | g.244739.CDS.3417 or g.244739.CDS.3730 | -
NTRIR5: Cytochrome c nitrite reductase | 6 Ferricytochrome c + 2 H2O + Ammonium ⇌ 6 Ferrocytochrome C + 8 H+ + Nitrite | cytosol | 1.7.2.2 | g.244739.CDS.2732 | -
CYTBD2pp: cytochrome oxidase bd (menaquinol-8: 2 protons), periplasmatic | 2 H+ [cytosol] + Menaquinol 8 [cytosol] + 0.5 O2 [cytosol] → H2O [cytosol] + 2 H+ [periplasm] + Menaquinone 8 [cytosol] | several | - | - | -
HYD2pp: Hydrogenase (menaquinone8: 2 protons), periplasmatic | Hydrogen [cytosol] + 2 H+ [cytosol] + Menaquinone 8 [cytosol] → 2 H+ [periplasm] + Menaquinol 8 [cytosol] | several | - | - | -
DMSOR1: Dimethyl sulfoxide reductase (Menaquinol 8) | Dimethyl sulfoxide + Menaquinol 8 → Dimethyl sulfide + H2O + Menaquinone 8 | cytosol | 1.8.5.3 | g.244739.CDS.2111 and g.244739.CDS.2630 and (g.244739.CDS.3568 or g.244739.CDS.2244) | -
NADH10: NADH dehydrogenase (menaquinone-8 & 0 protons) | H+ + Menaquinone 8 + NADH → Menaquinol 8 + NAD+ | cytosol | 1.6.5.3 | g.244739.CDS.302 | -
NO3R2pp: Nitrate reductase (Menaquinol-8), periplasmatic | 2 H+ [cytosol] + Menaquinol 8 [cytosol] + Nitrate [cytosol] → H2O [cytosol] + 2 H+ [periplasm] + Menaquinone 8 [cytosol] + Nitrite [cytosol] | several | - | - | -
TMAOR1: Trimethylamine N-oxide reductase (menaquinol 8) | H+ + Menaquinol 8 + Trimethylamine N-oxide → H2O + Menaquinone 8 + trimethylamine | cytosol | 1.6.6.9 | g.244739.CDS.2630 and g.244739.CDS.2111 and (g.244739.CDS.3568 or g.244739.CDS.2244) | -
TMAOR1epp: Trimethylamine N-oxide reductase menaquinol 8 (extracellular) irreversible, periplasmatic | H+ [periplasm] + Menaquinol 8 [cytosol] + Trimethylamine N-oxide [periplasm] → H2O [periplasm] + Menaquinone 8 [cytosol] + trimethylamine [periplasm] | several | - | - | -
TMAOR2epp: Trimethylamine N-oxide reductase demethylmenaquinol 8 (extracellular), periplasmatic | 2-Demethylmenaquinol 8 [cytosol] + H+ [periplasm] + Trimethylamine N-oxide [periplasm] ⇌ 2-Demethylmenaquinone 8 [cytosol] + H2O [periplasm] + trimethylamine [periplasm] | several | - | - | -
HYD3: Hydrogenase (Demethylmenaquinone-8: 2 protons) | 2-Demethylmenaquinone 8 + Hydrogen → 2-Demethylmenaquinol 8 | cytosol | 1.12.99.6 | g.244739.CDS.1910 and g.244739.CDS.1122 | -
DMSOR2: Dimethyl sulfoxide reductase (Demethylmenaquinol 8) | 2-Demethylmenaquinol 8 + Dimethyl sulfoxide → 2-Demethylmenaquinone 8 + Dimethyl sulfide + H2O | cytosol | 1.8.5.3 | g.244739.CDS.2630 and g.244739.CDS.2111 and (g.244739.CDS.3568 or g.244739.CDS.2244) | -
NADH9: NADH dehydrogenase (demethylmenaquinone-8 & 0 protons) | 2-Demethylmenaquinone 8 + H+ + NADH → 2-Demethylmenaquinol 8 + NAD+ | cytosol | 1.6.5.3 | g.244739.CDS.302 | -
TMAOR2: Trimethylamine N-oxide reductase (demethylmenaquinol 8) | 2-Demethylmenaquinol 8 + H+ + Trimethylamine N-oxide → 2-Demethylmenaquinone 8 + H2O + trimethylamine | cytosol | 1.6.6.9 | g.244739.CDS.2630 and g.244739.CDS.2111 and (g.244739.CDS.3568 or g.244739.CDS.2244) | -